# Biosynthesis of various other secondary metabolites - Xenorhabdus bovienii CS03
KEGG pathway xbv00997
Organism: Xenorhabdus bovienii CS03 (Prokaryotes > Bacteria > Enterobacteria > Xenorhabdus)
Derived from the reference map by orthology, which does not show that the pathway is active here.
Class: Metabolism > Biosynthesis of other secondary metabolites

[Paerucumarin biosynthesis, tyrosine => paerucumarin (module M01068, partly present)]
1) L-Tyrosine => (2S)-3-(4-Hydroxyphenyl)-2-isocyanopropanoate. L-Tyrosine + D-Ribulose 5-phosphate <=> (2S)-3-(4-Hydroxyphenyl)-2-isocyanopropanoate + Hydroxyacetone + Formaldehyde + Orthophosphate + H2O (R12150, EC 4.1.99.24). Catalysed by L-tyrosine isonitrile synthase: XBW1_1621.
2) (2S)-3-(4-Hydroxyphenyl)-2-isocyanopropanoate => (2E)-3-(4-Hydroxyphenyl)-2-isocyanoprop-2-enoate. (2S)-3-(4-Hydroxyphenyl)-2-isocyanopropanoate + 2-Oxoglutarate + Oxygen <=> (2E)-3-(4-Hydroxyphenyl)-2-isocyanoprop-2-enoate + Succinate + CO2 + H2O (R12081, EC 1.14.20.9). Catalysed by L-tyrosine isonitrile desaturase/decarboxylase: XBW1_1622.
3) (2E)-3-(4-Hydroxyphenyl)-2-isocyanoprop-2-enoate => Paerucumarin. Reaction R12884. No gene is listed for this step.

[Further reactions]
- O-Phospho-L-serine => N-[(2S)-2-Amino-2-carboxyethyl]-L-glutamate. O-Phospho-L-serine + L-Glutamate <=> N-[(2S)-2-Amino-2-carboxyethyl]-L-glutamate + Orthophosphate (R11705, EC 2.5.1.140). Catalysed by N-(2-amino-2-carboxyethyl)-L-glutamate synthase: XBW1_4006.

[Compounds on the reference map, across all species]
Pyruvate; Acetyl-CoA; L-Glutamate; 2-Oxoglutarate; Oxaloacetate; L-Alanine; L-Lysine; L-Aspartate; L-Serine; L-Ornithine; L-Tryptophan; L-Phenylalanine; L-Tyrosine; Malonyl-CoA; D-Fructose 6-phosphate; Anthranilate; Isopentenyl diphosphate; 3-Phospho-D-glycerate; Chorismate; D-Erythrose 4-phosphate; Geranylgeranyl diphosphate; L-Aspartate 4-semialdehyde; trans,trans-Farnesyl diphosphate; D-Ornithine; O-Phospho-L-serine; N6-Hydroxy-L-lysine; L-2,3-Diaminopropanoate; N6-Acetyl-N6-hydroxy-L-lysine; 2-Amino-4-chloro-4-pentenoic acid; Aerobactin; 3-Amino-4-hydroxybenzoate; N2-Citryl-N6-acetyl-N6-hydroxy-L-lysine; 2-Amino-4,5-dihydroxy-6-oxo-7-(phosphooxy)heptanoate; Grixazone B; Cyclooctat-9-en-7-ol; Dihydromonacolin L acid; 3alpha-Hydroxy-3,5-dihydromonacolin L acid; Monacolin L acid; Monacolin J acid; Dihydromonacolin L-[acyl-carrier protein]; (S)-2-Methylbutanoyl-[acp]; Lovastatin acid; N-[(2S)-2-Amino-2-carboxyethyl]-L-glutamate; (2S)-3-(4-Hydroxyphenyl)-2-isocyanopropanoate; (2E)-3-(4-Hydroxyphenyl)-2-isocyanoprop-2-enoate; Cyclooctat-9-ene-5,7-diol; Cyclooctatin; 2-[(L-Alanin-3-ylcarbamoyl)methyl]-2-hydroxybutanedioate; 2-[(2-Aminoethylcarbamoyl)methyl]-2-hydroxybutanedioate; 2-[(L-Alanin-3-ylcarbamoyl)methyl]-3-(2-aminoethylcarbamoyl)-2-hydroxypropanoate; Staphyloferrin B; N5-Citryl-D-ornithine; Staphyloferrin A; 4-Chloro-L-lysine; L-Propargylglycine; gamma-L-Glutamyl-L-propargylglycine; L-gamma-Glutamyl-(3R)-L-beta-ethynylserine; L-beta-Ethynylserine; Cyclo(L-Trp-L-Phe); N-Methyl-cyclo(L-Trp-L-Phe); (-)-Ditryptophenaline; Fumiquinazoline F; Fumiquinazoline F-indoline-2',3'-diol; Fumiquinazoline A; Fumiquinazoline C; Fumiquinazoline D; Paerucumarin

[Related pathways]
- Glycolysis / Gluconeogenesis; Citrate cycle (TCA cycle); Alanine, aspartate and glutamate metabolism; Glycine, serine and threonine metabolism; Phenylalanine, tyrosine and tryptophan biosynthesis; Terpenoid backbone biosynthesis
